Organism: Haloactinopolyspora alba. Proteins placed by automatic annotation (unreviewed entries).

Sub-pathway: UDP-N-acetyl-alpha-D-glucosamine from N-acetyl-alpha-D-glucosamine 1-phosphate
Step 1 of 1: UDP-N-acetylglucosamine diphosphorylase (EC 2.7.7.23); glucosamine-1-phosphate N-acetyltransferase (EC 2.3.1.157). Genes: glmU (CLV30_105177, A0A2P8E5H7)
  N-acetyl-alpha-D-glucosamine 1-phosphate + UTP + H(+) = UDP-N-acetyl-alpha-D-glucosamine + diphosphate [RHEA:13509]
  alpha-D-glucosamine 1-phosphate + acetyl-CoA = N-acetyl-alpha-D-glucosamine 1-phosphate + CoA + H(+) [RHEA:13725]

Pathway: UDP-N-acetyl-alpha-D-glucosamine biosynthesis (nucleotide-sugar biosynthesis) in Haloactinopolyspora alba.
